Transport, Outer Membrane Porin in Ancylobacter rudongensis CGMCC 1 1761
Subsystem of EMBL GEMs Ancylobacter rudongensis CGMCC 1 1761, a genome-scale metabolic model of Ancylobacter rudongensis CGMCC 1 1761. It holds 74 reactions and 3 genes.
The model file names no subsystems; reactions are grouped by the subsystem or pathway that their identifiers have in BiGG, VMH, KEGG or MetaCyc, so a group may be only a fragment of its pathway.

- L-alanine-D-glutamate-meso-2,6-diaminoheptanedioate [extracellular space] <=> L-alanine-D-glutamate-meso-2,6-diaminoheptanedioate [periplasm]. LalaDgluMdap (tripeptide) transport via diffusion (extracellular to periplasm), no gene assigned.
- Acetate [extracellular space] <=> Acetate [periplasm]. Acetate transport via diffusion (extracellular to periplasm), encoded by WP_091441651.1.
- Agmatine [extracellular space] <=> Agmatine [periplasm]. Agmatine transport via diffusion (extracellular to periplasm), no gene assigned.
- D-Alanyl-D-alanine [extracellular space] <=> D-Alanyl-D-alanine [periplasm]. D-alanyl-D-alanine (DalaDala) transport via diffusion (extracellular to periplasm), no gene assigned.
- L-Alanine [extracellular space] <=> L-Alanine [periplasm]. L-alanine transport via diffusion (extracellular to periplasm), no gene assigned.
- L-Arabinose [extracellular space] <=> L-Arabinose [periplasm]. L-arabinose transport via diffusion (extracellular to periplasm), no gene assigned.
- Arsenite [extracellular space] <=> Arsenite [periplasm]. Arsenite transport via diffusion (extracellular to periplasm), no gene assigned.
- L-Aspartate [extracellular space] <=> L-Aspartate [periplasm]. L-aspartate transport via diffusion (extracellular to periplasm), no gene assigned.
- Butanesulfonate [extracellular space] <=> Butanesulfonate [periplasm]. Butanesulfonate transport via diffusion (extracellular to periplasm), encoded by WP_091441651.1.
- Butyrate (n-C4:0) [extracellular space] <=> Butyrate (n-C4:0) [periplasm]. Butyrate transport via diffusion (extracellular to periplasm), encoded by WP_091441651.1.
- Calcium [extracellular space] <=> Calcium [periplasm]. Calcium (Ca+2) transport via diffusion (extracellular to periplasm) (EC 3.6.3.8), encoded by WP_091441651.1.
- Cadmium [extracellular space] <=> Cadmium [periplasm]. Cadmium (Cd+2) transport via diffusion (extracellular to periplasm), encoded by WP_091441651.1.
- Choline [extracellular space] <=> Choline [periplasm]. Choline transport via diffusion (extracellular to periplasm), no gene assigned.
- Chloride [extracellular space] <=> Chloride [periplasm]. Chloride (Cl-1) transport via diffusion (extracellular to periplasm), encoded by WP_091441651.1.
- CO2 [extracellular space] <=> CO2 [periplasm]. CO2 transport via diffusion (extracellular to periplasm), encoded by WP_091441651.1.
- Co2+ [extracellular space] <=> Co2+ [periplasm]. Cobalt (Co+2) transport via diffusion (extracellular to periplasm), encoded by WP_091441651.1.
- Cu2+ [extracellular space] <=> Cu2+ [periplasm]. Copper (Cu+2) transport via diffusion (extracellular to periplasm), encoded by WP_091441651.1.
- Cu+ [extracellular space] <=> Cu+ [periplasm]. Copper (Cu+1) transport via diffusion (extracellular to periplasm), encoded by WP_091441651.1.
- D Arabinose [extracellular space] <=> D Arabinose [periplasm]. D-arabinose transport via diffusion (extracellular to periplasm), encoded by WP_091443584.1.
- Ethanesulfonate [extracellular space] <=> Ethanesulfonate [periplasm]. Ethanesulfonate transport via diffusion (extracellular to periplasm), encoded by WP_091441651.1.
- Ethanol [extracellular space] <=> Ethanol [periplasm]. Ethanol transport via diffusion (extracellular to periplasm), encoded by WP_091441651.1.
- Fe2+ [extracellular space] <=> Fe2+ [periplasm]. Iron (II) transport via diffusion (extracellular to periplasm), encoded by WP_091441651.1.
- Fe3+ [extracellular space] <=> Fe3+ [periplasm]. Iron (III) transport via diffusion (extracellular to periplasm), encoded by WP_091441651.1.
- Formamide [extracellular space] <=> Formamide [periplasm]. Formamide transport via diffusion extracellular to periplasm, no gene assigned.
- Formate [extracellular space] <=> Formate [periplasm]. Formate transport via diffusion (extracellular to periplasm), encoded by WP_091441651.1.
- Sn-Glycero-3-phosphoethanolamine [extracellular space] <=> Sn-Glycero-3-phosphoethanolamine [periplasm]. Glycero-3-phosphoethanolamine transport via diffusion (extracellular to periplasm), no gene assigned.
- Beta D-Galactose [extracellular space] <=> Beta D-Galactose [periplasm]. Beta D-galactose transport via diffusion (extracellular to periplasm), no gene assigned.
- D-Glucose [extracellular space] <=> D-Glucose [periplasm]. Glucose transport via diffusion (extracellular to periplasm), no gene assigned.
- D-Glucuronate [extracellular space] <=> D-Glucuronate [periplasm]. D-glucuronat transport via diffusion (extracellular to periplasm), encoded by WP_091441651.1.
- Glycine betaine [extracellular space] <=> Glycine betaine [periplasm]. Glycine betaine transport via diffusion (extracellular to periplasm), no gene assigned.
- Glycerol [extracellular space] <=> Glycerol [periplasm]. Glycerol transport via diffusion (extracellular to periplasm), encoded by WP_091441651.1.
- Glycine [extracellular space] <=> Glycine [periplasm]. Glycine transport via diffusion (extracellular to periplasm), no gene assigned.
- Reduced glutathione [extracellular space] <=> Reduced glutathione [periplasm]. Glutathione transport via diffusion (extracellular to periplasm), no gene assigned.
- H2O [extracellular space] <=> H2O [periplasm]. H2O transport via diffusion (extracellular to periplasm), encoded by WP_091438974.1 or WP_091441651.1 (can also be spontaneous).
- H2 [extracellular space] <=> H2 [periplasm]. Hydrogen transport via diffusion (extracellular to periplasm), encoded by WP_091441651.1.
- Hg2+ [extracellular space] <=> Hg2+ [periplasm]. Mercury (Hg+2) transport via diffusion (extracellular to periplasm), no gene assigned.
- H+ [extracellular space] <=> H+ [periplasm]. Proton transport via diffusion (extracellular to periplasm), encoded by WP_091441651.1.
- Hypoxanthine [extracellular space] <=> Hypoxanthine [periplasm]. Hypoxanthine transport via diffusion (extracellular to periplasm), encoded by WP_091441651.1.
- L-Isoleucine [extracellular space] <=> L-Isoleucine [periplasm]. L-isoleucine transport via diffusion (extracellular to periplasm), encoded by WP_091441651.1.
- Isethionic acid [extracellular space] <=> Isethionic acid [periplasm]. Isethionate transport via diffusion (extracellular to periplasm), encoded by WP_091441651.1.
- Potassium [extracellular space] <=> Potassium [periplasm]. Potassium transport via diffusion (extracellular to periplasm), encoded by WP_091441651.1.
- L-Leucine [extracellular space] <=> L-Leucine [periplasm]. L-leucine transport via diffusion (extracellular to periplasm), encoded by WP_091441651.1.
- L-Lysine [extracellular space] <=> L-Lysine [periplasm]. L-lysine transport via diffusion (extracellular to periplasm), encoded by WP_091441651.1.
- Melibiose [extracellular space] <=> Melibiose [periplasm]. Melibiose transport via diffusion (extracellular to periplasm), no gene assigned.
- Methanol [extracellular space] <=> Methanol [periplasm]. Methanol transport via diffusion (extracellular to periplasm), encoded by WP_091441651.1.
- L-Methionine [extracellular space] <=> L-Methionine [periplasm]. L-methionine transport via diffusion (extracellular to periplasm), no gene assigned.
- Magnesium [extracellular space] <=> Magnesium [periplasm]. Magnesium (Mg+2) transport via diffusion (extracellular to periplasm), encoded by WP_091441651.1.
- Mn2+ [extracellular space] <=> Mn2+ [periplasm]. Manganese (Mn+2) transport via diffusion (extracellular to periplasm), encoded by WP_091441651.1.
- Molybdate [extracellular space] <=> Molybdate [periplasm]. Molybdate transport via diffusion (extracellular to periplasm), encoded by WP_091441651.1.
- Methanesulfonate [extracellular space] <=> Methanesulfonate [periplasm]. Methanesulfonate transport via diffusion (extracellular to periplasm), encoded by WP_091441651.1.
- Sodium [extracellular space] <=> Sodium [periplasm]. Sodium transport via diffusion (extracellular to periplasm), encoded by WP_091441651.1.
- Ammonium [extracellular space] <=> Ammonium [periplasm]. Ammonia transport via diffusion (extracellular to periplasm), encoded by WP_091441651.1 (can also be spontaneous).
- Nickel [extracellular space] <=> Nickel [periplasm]. Nickel transport via diffusion (extracellular to periplasm), encoded by WP_091441651.1.
- Nitrite [extracellular space] <=> Nitrite [periplasm]. Nitrite transport via diffusion (extracellular to periplasm), encoded by WP_091441651.1.
- Nitrate [extracellular space] <=> Nitrate [periplasm]. Nitrate transport via diffusion (extracellular to periplasm), encoded by WP_091441651.1.
- Ornithine [extracellular space] <=> Ornithine [periplasm]. Ornithine transport via diffusion (extracellular to periplasm), no gene assigned.
- Phosphate [extracellular space] <=> Phosphate [periplasm]. Phosphate transport via diffusion (extracellular to periplasm), encoded by WP_091441651.1.
- Propionate (n-C3:0) [extracellular space] <=> Propionate (n-C3:0) [periplasm]. Propionate transport via diffusion, encoded by WP_091441651.1.
- Phenylpropanoate [extracellular space] <=> Phenylpropanoate [periplasm]. 3-phenylpropionate transport via diffusion (extracellular to periplasm), no gene assigned.
- L-Prolinylglycine [extracellular space] <=> L-Prolinylglycine [periplasm]. L-Prolinylglycine transport via diffusion (extracellular to periplasm), no gene assigned.
- Putrescine [extracellular space] <=> Putrescine [periplasm]. Putrescine transport via diffusion (extracellular to periplasm), no gene assigned.
- Pyruvate [extracellular space] <=> Pyruvate [periplasm]. Pyruvate transport via diffusion (extracellular to periplasm), encoded by WP_091441651.1.
- D-Ribose [extracellular space] <=> D-Ribose [periplasm]. Ribose transport via diffusion (extracellular to periplasm), no gene assigned.
- Salicin [extracellular space] <=> Salicin [periplasm]. Salicin transport transport via diffusion extracellular to periplasm, encoded by WP_091443584.1.
- L-Serine [extracellular space] <=> L-Serine [periplasm]. L-serine transport via diffusion (extracellular to periplasm), no gene assigned.
- Shikimate [extracellular space] <=> Shikimate [periplasm]. Shikimate transport via diffusion (extracellular to periplasm), no gene assigned.
- Sulfite [extracellular space] <=> Sulfite [periplasm]. Sulfite transport via diffusion (extracellular to periplasm), encoded by WP_091441651.1.
- Sulfate [extracellular space] <=> Sulfate [periplasm]. Sulfate transport via diffusion (extracellular to periplasm), encoded by WP_091441651.1.
- Sulfoacetate [extracellular space] <=> Sulfoacetate [periplasm]. Sulfoaceate transport via diffusion (extracellular to periplasm), encoded by WP_091441651.1.
- Taurine [extracellular space] <=> Taurine [periplasm]. Taurine transport via diffusion (extracellular to periplasm), encoded by WP_091441651.1.
- Thiosulfate [extracellular space] <=> Thiosulfate [periplasm]. Thiosulfate transport via diffusion (extracellular to periplasm), encoded by WP_091441651.1.
- L-Valine [extracellular space] <=> L-Valine [periplasm]. L-valine transport via diffusion (extracellular to periplasm), encoded by WP_091441651.1.
- D-Xylose [extracellular space] <=> D-Xylose [periplasm]. D-xylose transport via diffusion (extracellular to periplasm), no gene assigned.
- Zinc [extracellular space] <=> Zinc [periplasm]. Zinc (Zn+2) transport via diffusion (extracellular to periplasm), encoded by WP_091441651.1.